Pathway: Fatty acid elongation - Neodiprion fabricii
KEGG pathway nfb00062
Organism: Neodiprion fabricii (Eukaryotes > Animals > Insects > Hymenoptera)
The steps and any description are KEGG's general ones. This genome's genes are matched to them by orthology.
Class: Metabolism > Lipid metabolism

Fatty acid elongation in mitochondria (module M00085, complete in this genome)
(1) Acyl-CoA + Acetyl-CoA => 3-Oxoacyl-CoA. Acyl-CoA + Acetyl-CoA <=> CoA + 3-Oxoacyl-CoA (R00391, EC 2.3.1.16). Catalysed by acetyl-CoA acyltransferase 2: yip2 (124183863); acetyl-CoA acyltransferase: Mtpbeta (124177631).
(2) 3-Oxoacyl-CoA <=> (3S)-3-Hydroxyacyl-CoA. (3S)-3-Hydroxyacyl-CoA + NAD+ <=> 3-Oxoacyl-CoA + NADH + H+ (R01778, EC 1.1.1.211, 1.1.1.35). Catalysed by 3-hydroxyacyl-CoA dehydrogenase: 124183402; enoyl-CoA hydratase / long-chain 3-hydroxyacyl-CoA dehydrogenase: Mtpalpha (124182493).
(3) (3S)-3-Hydroxyacyl-CoA <=> trans-2,3-Dehydroacyl-CoA. (3S)-3-Hydroxyacyl-CoA <=> trans-2,3-Dehydroacyl-CoA + H2O (R02685, EC 4.2.1.17). Catalysed by enoyl-CoA hydratase / long-chain 3-hydroxyacyl-CoA dehydrogenase: Mtpalpha.
(4) trans-2,3-Dehydroacyl-CoA => Acyl-CoA. Acyl-CoA + NADP+ <=> trans-2,3-Dehydroacyl-CoA + NADPH + H+ (R07162, EC 1.3.1.38). Catalysed by mitochondrial enoyl-[acyl-carrier protein] reductase / trans-2-enoyl-CoA reductase: 124176601.
(5) From the substrate of step 1: Butanoyl-CoA + Acetyl-CoA => 3-Oxohexanoyl-CoA. Acetyl-CoA + Butanoyl-CoA <=> CoA + 3-Oxohexanoyl-CoA (R01177, EC 2.3.1.16). Catalysed by acetyl-CoA acyltransferase 2: yip2; acetyl-CoA acyltransferase: Mtpbeta.
(6) 3-Oxohexanoyl-CoA <=> (S)-Hydroxyhexanoyl-CoA. (S)-Hydroxyhexanoyl-CoA + NAD+ <=> 3-Oxohexanoyl-CoA + NADH + H+ (R04748, EC 1.1.1.211, 1.1.1.35). Catalysed by 3-hydroxyacyl-CoA dehydrogenase: 124183402; enoyl-CoA hydratase / long-chain 3-hydroxyacyl-CoA dehydrogenase: Mtpalpha.
(7) (S)-Hydroxyhexanoyl-CoA <=> trans-Hex-2-enoyl-CoA. (S)-Hydroxyhexanoyl-CoA <=> trans-Hex-2-enoyl-CoA + H2O (R04749, EC 4.2.1.17). Catalysed by enoyl-CoA hydratase / long-chain 3-hydroxyacyl-CoA dehydrogenase: Mtpalpha.
(8) trans-Hex-2-enoyl-CoA => Hexanoyl-CoA. trans-Hex-2-enoyl-CoA + NADPH + H+ <=> Hexanoyl-CoA + NADP+ (R06985, EC 1.3.1.38). Catalysed by mitochondrial enoyl-[acyl-carrier protein] reductase / trans-2-enoyl-CoA reductase: 124176601.
(9) Hexanoyl-CoA + Acetyl-CoA => 3-Oxooctanoyl-CoA. Hexanoyl-CoA + Acetyl-CoA <=> CoA + 3-Oxooctanoyl-CoA (R04747, EC 2.3.1.16). Catalysed by acetyl-CoA acyltransferase 2: yip2; acetyl-CoA acyltransferase: Mtpbeta.
(10) 3-Oxooctanoyl-CoA <=> (S)-3-Hydroxyoctanoyl-CoA. (S)-3-Hydroxyoctanoyl-CoA + NAD+ <=> 3-Oxooctanoyl-CoA + NADH + H+ (R04745, EC 1.1.1.211, 1.1.1.35). Catalysed by 3-hydroxyacyl-CoA dehydrogenase: 124183402; enoyl-CoA hydratase / long-chain 3-hydroxyacyl-CoA dehydrogenase: Mtpalpha.
(11) (S)-3-Hydroxyoctanoyl-CoA <=> trans-Oct-2-enoyl-CoA. (S)-3-Hydroxyoctanoyl-CoA <=> trans-Oct-2-enoyl-CoA + H2O (R04746, EC 4.2.1.17). Catalysed by enoyl-CoA hydratase / long-chain 3-hydroxyacyl-CoA dehydrogenase: Mtpalpha.
(12) trans-Oct-2-enoyl-CoA => Octanoyl-CoA. Octanoyl-CoA + NADP+ <=> trans-Oct-2-enoyl-CoA + NADPH + H+ (R03776, EC 1.3.1.38). Catalysed by mitochondrial enoyl-[acyl-carrier protein] reductase / trans-2-enoyl-CoA reductase: 124176601.
(13) Octanoyl-CoA + Acetyl-CoA => 3-Oxodecanoyl-CoA. Octanoyl-CoA + Acetyl-CoA <=> CoA + 3-Oxodecanoyl-CoA (R03778, EC 2.3.1.16). Catalysed by acetyl-CoA acyltransferase 2: yip2; acetyl-CoA acyltransferase: Mtpbeta.
(14) 3-Oxodecanoyl-CoA <=> (S)-Hydroxydecanoyl-CoA. (S)-Hydroxydecanoyl-CoA + NAD+ <=> 3-Oxodecanoyl-CoA + NADH + H+ (R04743, EC 1.1.1.211, 1.1.1.35). Catalysed by 3-hydroxyacyl-CoA dehydrogenase: 124183402; enoyl-CoA hydratase / long-chain 3-hydroxyacyl-CoA dehydrogenase: Mtpalpha.
(15) (S)-Hydroxydecanoyl-CoA <=> trans-Dec-2-enoyl-CoA. (S)-Hydroxydecanoyl-CoA <=> trans-Dec-2-enoyl-CoA + H2O (R04744, EC 4.2.1.17). Catalysed by enoyl-CoA hydratase / long-chain 3-hydroxyacyl-CoA dehydrogenase: Mtpalpha.
(16) trans-Dec-2-enoyl-CoA => Decanoyl-CoA. Decanoyl-CoA + NADP+ <=> trans-Dec-2-enoyl-CoA + NADPH + H+ (R04753, EC 1.3.1.38). Catalysed by mitochondrial enoyl-[acyl-carrier protein] reductase / trans-2-enoyl-CoA reductase: 124176601.
(17) Decanoyl-CoA + Acetyl-CoA => 3-Oxododecanoyl-CoA. Decanoyl-CoA + Acetyl-CoA <=> CoA + 3-Oxododecanoyl-CoA (R04742, EC 2.3.1.16). Catalysed by acetyl-CoA acyltransferase 2: yip2; acetyl-CoA acyltransferase: Mtpbeta.
(18) 3-Oxododecanoyl-CoA <=> (S)-3-Hydroxydodecanoyl-CoA. (S)-3-Hydroxydodecanoyl-CoA + NAD+ <=> 3-Oxododecanoyl-CoA + NADH + H+ (R04741, EC 1.1.1.211, 1.1.1.35). Catalysed by 3-hydroxyacyl-CoA dehydrogenase: 124183402; enoyl-CoA hydratase / long-chain 3-hydroxyacyl-CoA dehydrogenase: Mtpalpha.
(19) (S)-3-Hydroxydodecanoyl-CoA <=> 2-trans-Dodecenoyl-CoA. (S)-3-Hydroxydodecanoyl-CoA <=> 2-trans-Dodecenoyl-CoA + H2O (R04170, EC 4.2.1.17). Catalysed by enoyl-CoA hydratase / long-chain 3-hydroxyacyl-CoA dehydrogenase: Mtpalpha.
(20) 2-trans-Dodecenoyl-CoA => Lauroyl-CoA. Lauroyl-CoA + NADP+ <=> 2-trans-Dodecenoyl-CoA + NADPH + H+ (R03856, EC 1.3.1.38). Catalysed by mitochondrial enoyl-[acyl-carrier protein] reductase / trans-2-enoyl-CoA reductase: 124176601.
(21) Lauroyl-CoA + Acetyl-CoA => 3-Oxotetradecanoyl-CoA. Lauroyl-CoA + Acetyl-CoA <=> CoA + 3-Oxotetradecanoyl-CoA (R03858, EC 2.3.1.16). Catalysed by acetyl-CoA acyltransferase 2: yip2; acetyl-CoA acyltransferase: Mtpbeta.
(22) 3-Oxotetradecanoyl-CoA <=> (S)-3-Hydroxytetradecanoyl-CoA. (S)-3-Hydroxytetradecanoyl-CoA + NAD+ <=> 3-Oxotetradecanoyl-CoA + NADH (R04739, EC 1.1.1.211, 1.1.1.35). Catalysed by 3-hydroxyacyl-CoA dehydrogenase: 124183402; enoyl-CoA hydratase / long-chain 3-hydroxyacyl-CoA dehydrogenase: Mtpalpha.
(23) (S)-3-Hydroxytetradecanoyl-CoA <=> trans-Tetradec-2-enoyl-CoA. (S)-3-Hydroxytetradecanoyl-CoA <=> trans-Tetradec-2-enoyl-CoA + H2O (R04740, EC 4.2.1.17). Catalysed by enoyl-CoA hydratase / long-chain 3-hydroxyacyl-CoA dehydrogenase: Mtpalpha.
(24) trans-Tetradec-2-enoyl-CoA => Tetradecanoyl-CoA. Tetradecanoyl-CoA + NADP+ <=> trans-Tetradec-2-enoyl-CoA + NADPH + H+ (R03989, EC 1.3.1.38). Catalysed by mitochondrial enoyl-[acyl-carrier protein] reductase / trans-2-enoyl-CoA reductase: 124176601.
(25) Tetradecanoyl-CoA + Acetyl-CoA => 3-Oxopalmitoyl-CoA. Tetradecanoyl-CoA + Acetyl-CoA <=> CoA + 3-Oxopalmitoyl-CoA (R03991, EC 2.3.1.16). Catalysed by acetyl-CoA acyltransferase 2: yip2; acetyl-CoA acyltransferase: Mtpbeta.
(26) 3-Oxopalmitoyl-CoA <=> (S)-3-Hydroxyhexadecanoyl-CoA. (S)-3-Hydroxyhexadecanoyl-CoA + NAD+ <=> 3-Oxopalmitoyl-CoA + NADH + H+ (R04737, EC 1.1.1.211, 1.1.1.35). Catalysed by 3-hydroxyacyl-CoA dehydrogenase: 124183402; enoyl-CoA hydratase / long-chain 3-hydroxyacyl-CoA dehydrogenase: Mtpalpha.
(27) (S)-3-Hydroxyhexadecanoyl-CoA <=> trans-Hexadec-2-enoyl-CoA. (S)-3-Hydroxyhexadecanoyl-CoA <=> trans-Hexadec-2-enoyl-CoA + H2O (R04738, EC 4.2.1.17). Catalysed by enoyl-CoA hydratase / long-chain 3-hydroxyacyl-CoA dehydrogenase: Mtpalpha.
(28) trans-Hexadec-2-enoyl-CoA => Palmitoyl-CoA. Palmitoyl-CoA + NADP+ <=> trans-Hexadec-2-enoyl-CoA + NADPH + H+ (R01278, EC 1.3.1.38). Catalysed by mitochondrial enoyl-[acyl-carrier protein] reductase / trans-2-enoyl-CoA reductase: 124176601.

Further reactions
Palmitoyl-CoA => Hexadecanoic acid. Palmitoyl-CoA + H2O <=> CoA + Hexadecanoic acid (R01274, EC 3.1.2.22). Catalysed by palmitoyl-protein thioesterase: Ppt1 (124175728), Ppt2 (124182710).
Malonyl-CoA + Very-long-chain acyl-CoA => Very-long-chain 3-oxoacyl-CoA. Very-long-chain acyl-CoA + Malonyl-CoA <=> Very-long-chain 3-oxoacyl-CoA + CO2 + CoA (R10825, EC 2.3.1.199). Catalysed by elongation of very long chain fatty acids protein 6: Baldspot (124176071); elongation of very long chain fatty acids protein 4: 124181638, 124184632; elongation of very long chain fatty acids protein 7: 124179894, 124179898, 124181419, 124181637, 124186385.
Very-long-chain 3-oxoacyl-CoA => Very-long-chain (3R)-3-hydroxyacyl-CoA. Very-long-chain (3R)-3-hydroxyacyl-CoA + NADP+ <=> Very-long-chain 3-oxoacyl-CoA + NADPH + H+ (R10826, EC 1.1.1.330). Catalysed by 17beta-estradiol 17-dehydrogenase / very-long-chain 3-oxoacyl-CoA reductase: 124179778, 124183252.
Very-long-chain (3R)-3-hydroxyacyl-CoA => Very-long-chain trans-2,3-dehydroacyl-CoA. Very-long-chain (3R)-3-hydroxyacyl-CoA <=> Very-long-chain trans-2,3-dehydroacyl-CoA + H2O (R10827, EC 4.2.1.134). Catalysed by very-long-chain (3R)-3-hydroxyacyl-CoA dehydratase: Hacd1 (124179990), Hacd2 (124183775).
Very-long-chain trans-2,3-dehydroacyl-CoA => Long-chain acyl-CoA. Very-long-chain acyl-CoA + NADP+ <=> Very-long-chain trans-2,3-dehydroacyl-CoA + NADPH + H+ (R10828, EC 1.3.1.93). Catalysed by very-long-chain enoyl-CoA reductase: Sc2 (124181586).

Modules complete in this genome
Fatty acid elongation in endoplasmic reticulum (M00415)
Fatty acid elongation in mitochondria (M00085)
